Organism: Talaromyces marneffei ATCC 18224. Proteins placed by automatic annotation (unreviewed entries).

Sub-pathway: L-glutamate from 2-oxoglutarate and L-glutamine (NAD(+) route)
Step 1 of 1: glutamate synthase (NADH) (EC 1.4.1.14). Genes: PMAA_097140 (B6QIC8)
  2 L-glutamate + NAD(+) = L-glutamine + 2-oxoglutarate + NADH + H(+) [RHEA:13753]

Pathway: L-glutamate biosynthesis via GLT pathway (amino-acid biosynthesis) in Talaromyces marneffei ATCC 18224.
